# Arginine biosynthesis - Pigmentibacter sp. JX0631
KEGG pathway pij00220
Organism: Pigmentibacter sp. JX0631 (Prokaryotes > Bacteria > Bdellovibrionota > Pigmentibacter)
Projected from a reference pathway through KEGG orthologs, so not all of it need apply to this organism.
Class: Metabolism > Amino acid metabolism

Ornithine-ammonia cycle (module M00978, complete in this genome):
1) Ammonia => L-Glutamine. ATP + L-Glutamate + Ammonia <=> ADP + Orthophosphate + L-Glutamine (R00253, EC 6.3.1.2). Catalysed by glutamine synthetase: QEJ31_01155.
2) L-Glutamine => Carbamoyl phosphate. 2 ATP + L-Glutamine + HCO3- + H2O <=> 2 ADP + Orthophosphate + L-Glutamate + Carbamoyl phosphate (R00575, EC 6.3.5.5). Catalysed by carbamoyl-phosphate synthase large subunit: carB (QEJ31_04575); carbamoyl-phosphate synthase small subunit: carA (QEJ31_04570).
3) Carbamoyl phosphate => L-Citrulline. Carbamoyl phosphate + L-Ornithine <=> Orthophosphate + L-Citrulline (R01398, EC 2.1.3.3). Catalysed by ornithine carbamoyltransferase: argF (QEJ31_04580).
4) L-Citrulline => N-(L-Arginino)succinate. ATP + L-Citrulline + L-Aspartate <=> AMP + Diphosphate + N-(L-Arginino)succinate (R01954, EC 6.3.4.5). Catalysed by argininosuccinate synthase: QEJ31_01140, QEJ31_14250.
5) N-(L-Arginino)succinate => L-Arginine. N-(L-Arginino)succinate <=> Fumarate + L-Arginine (R01086, EC 4.3.2.1). Catalysed by argininosuccinate lyase: argH (QEJ31_11940).
6) L-Arginine => CO2 + Ammonia. L-Arginine + 2 H2O <=> L-Ornithine + CO2 + 2 Ammonia (R13308, EC 3.5.3.27). Catalysed by arginine dihydrolase: QEJ31_12320.

Further reactions:
- N-Acetyl-L-glutamate 5-semialdehyde => N-Acetylornithine. N-Acetylornithine + 2-Oxoglutarate <=> N-Acetyl-L-glutamate 5-semialdehyde + L-Glutamate (R02283, EC 2.6.1.11). Catalysed by acetylornithine/N-succinyldiaminopimelate aminotransferase: QEJ31_02870.
- L-Glutamate <=> Ammonia. L-Glutamate + NAD+ + H2O <=> 2-Oxoglutarate + Ammonia + NADH + H+ (R00243, EC 1.4.1.2). Catalysed by glutamate dehydrogenase: QEJ31_10185.
- L-Arginine <=> L-Citrulline. L-Arginine + H2O <=> L-Citrulline + Ammonia (R00552, EC 3.5.3.6). Catalysed by arginine deiminase: QEJ31_10575.
- L-Glutamine => Ammonia. L-Glutamine + H2O <=> L-Glutamate + Ammonia (R00256, EC 3.5.1.2, 6.3.5.5). Catalysed by carbamoyl-phosphate synthase large subunit: carB; carbamoyl-phosphate synthase small subunit: carA; phosphoribosylformylglycinamidine synthase subunit PurQ / glutaminase: QEJ31_12850.
- 2-Oxoglutarate => L-Glutamate. L-Aspartate + 2-Oxoglutarate <=> Oxaloacetate + L-Glutamate (R00355, EC 2.6.1.1). Catalysed by aspartate aminotransferase: QEJ31_03315; aspartate aminotransferase: QEJ31_01555.

Modules complete in this genome:
- Arginine biosynthesis, ornithine => arginine (M00844)
- Ornithine-ammonia cycle (M00978)
